Malonyl-CoA biosynthesis in Helicobacter muridarum

Class: Lipid metabolism. Proteins placed by automatic annotation (unreviewed entries).

Sub-pathway: malonyl-CoA from acetyl-CoA
Step 1 of 1: biotin carboxylase (EC 6.3.4.14). Genes: accC_1 (NCTC12714_01187, A0A099TWN9)
  N(6)-biotinyl-L-lysyl-[protein] + hydrogencarbonate + ATP = N(6)-carboxybiotinyl-L-lysyl-[protein] + ADP + phosphate + H(+) [RHEA:13501]
Step 1 of 1: acetyl-CoA carboxytransferase (EC 2.1.3.15). Genes: accA (NCTC12714_01180, A0A099TYI0), accD (NCTC12714_00879, A0A099TZD7)
  N(6)-carboxybiotinyl-L-lysyl-[protein] + acetyl-CoA = N(6)-biotinyl-L-lysyl-[protein] + malonyl-CoA [RHEA:54728]
